Glycine, serine and threonine metabolism - Saccharomyces paradoxus
KEGG pathway spao00260
Organism: Saccharomyces paradoxus (Eukaryotes > Fungi > Ascomycetes > Saccharomycetes)
Projected from a reference pathway through KEGG orthologs, so not all of it need apply to this organism.
Class: Metabolism > Amino acid metabolism

Serine is derived from 3-phospho-D-glycerate, an intermediate of glycolysis, and glycine is derived from serine. Threonine is an essential amino acid, which animals cannot synthesize. In bacteria and plants, threonine is derived from aspartate.

## Threonine biosynthesis, aspartate => homoserine => threonine (module M00018, complete in this genome)
Step 1: L-Aspartate => 4-Phospho-L-aspartate. ATP + L-Aspartate <=> ADP + 4-Phospho-L-aspartate (R00480, EC 2.7.2.4). Catalysed by aspartate kinase: SPAR_E01250.
Step 2: 4-Phospho-L-aspartate => L-Aspartate 4-semialdehyde. L-Aspartate 4-semialdehyde + Orthophosphate + NADP+ <=> 4-Phospho-L-aspartate + NADPH + H+ (R02291, EC 1.2.1.11). Catalysed by aspartate-semialdehyde dehydrogenase: SPAR_D03640.
Step 3: L-Aspartate 4-semialdehyde <=> L-Homoserine. L-Homoserine + NAD+ <=> L-Aspartate 4-semialdehyde + NADH + H+ (R01773, EC 1.1.1.3). Catalysed by homoserine dehydrogenase: SPAR_J03160. Alternatively: L-Homoserine + NADP+ <=> L-Aspartate 4-semialdehyde + NADPH + H+ (R01775, EC 1.1.1.3). Catalysed by homoserine dehydrogenase: SPAR_J03160.
Step 4: L-Homoserine => O-Phospho-L-homoserine. ATP + L-Homoserine <=> ADP + O-Phospho-L-homoserine (R01771, EC 2.7.1.39). Catalysed by homoserine kinase: SPAR_H00670.
Step 5: O-Phospho-L-homoserine => L-Threonine. O-Phospho-L-homoserine + H2O <=> L-Threonine + Orthophosphate (R01466, EC 4.2.3.1). Catalysed by threonine synthase: SPAR_C01050.

## Serine biosynthesis, glycerate-3P => serine (module M00020, complete in this genome)
Step 1: 3-Phospho-D-glycerate <=> 3-Phosphonooxypyruvate. 3-Phospho-D-glycerate + NAD+ <=> 3-Phosphonooxypyruvate + NADH + H+ (R01513, EC 1.1.1.95). Catalysed by D-3-phosphoglycerate dehydrogenase / 2-oxoglutarate reductase: SPAR_E01580, SPAR_I00900.
Step 2: 3-Phosphonooxypyruvate <=> O-Phospho-L-serine. O-Phospho-L-serine + 2-Oxoglutarate <=> 3-Phosphonooxypyruvate + L-Glutamate (R04173, EC 2.6.1.52). Catalysed by phosphoserine aminotransferase: SPAR_O03100.
Step 3: O-Phospho-L-serine => L-Serine. O-Phospho-L-serine + H2O <=> L-Serine + Orthophosphate (R00582, EC 3.1.3.3). Catalysed by phosphoserine phosphatase: SPAR_G04210.

## Glycine cleavage system (module M00621, complete in this genome)
Step 1: Glycine + Lipoylprotein <=> [Protein]-S8-aminomethyldihydrolipoyllysine + CO2 (R03425, EC 1.4.4.2). Catalysed by glycine cleavage system P protein (glycine dehydrogenase): SPAR_M03040.
Step 2: [Protein]-S8-aminomethyldihydrolipoyllysine + Tetrahydrofolate <=> Dihydrolipoylprotein + 5,10-Methylenetetrahydrofolate + Ammonia (R04125, EC 2.1.2.10). Catalysed by glycine cleavage system T protein (aminomethyltransferase): SPAR_D02400.
Step 3: Dihydrolipoylprotein => Lipoylprotein. Dihydrolipoylprotein + NAD+ <=> Lipoylprotein + NADH + H+ (R03815, EC 1.8.1.4). Catalysed by dihydrolipoyl dehydrogenase: SPAR_F00440.
Step 4: From the substrate of step 2: Glycine + Tetrahydrofolate => Ammonia + 5,10-Methylenetetrahydrofolate. Glycine + Tetrahydrofolate + NAD+ <=> 5,10-Methylenetetrahydrofolate + Ammonia + CO2 + NADH + H+ (R01221, EC 1.4.1.27). Catalysed by glycine cleavage system P protein (glycine dehydrogenase): SPAR_M03040; dihydrolipoyl dehydrogenase: SPAR_F00440; glycine cleavage system T protein (aminomethyltransferase): SPAR_D02400; glycine cleavage system H protein: SPAR_A00200.

## Cysteine biosynthesis, homocysteine + serine => cysteine (module M00338, complete in this genome)
Step 1: L-Serine + L-Homocysteine => L-Cystathionine. L-Serine + L-Homocysteine <=> L-Cystathionine + H2O (R01290, EC 4.2.1.22). Catalysed by cystathionine beta-synthase: SPAR_G03700.
Step 2: L-Cystathionine <=> L-Cysteine. L-Cystathionine + H2O <=> L-Cysteine + Ammonia + 2-Oxobutanoate (R01001, EC 4.4.1.1). Catalysed by cystathionine gamma-lyase: SPAR_A00530.

## Further reactions
  Glycine <=> L-Serine. 5,10-Methylenetetrahydrofolate + Glycine + H2O <=> Tetrahydrofolate + L-Serine (R00945, EC 2.1.2.1). Catalysed by glycine hydroxymethyltransferase: SPAR_B03600, SPAR_L01140.
  L-Serine => Pyruvate. L-Serine <=> Pyruvate + Ammonia (R00220, EC 4.3.1.17, 4.3.1.19). Catalysed by threonine dehydratase: SPAR_E01630; L-serine/L-threonine ammonia-lyase: SPAR_C00060, SPAR_I00050.
  L-Threonine <=> Glycine. L-Threonine <=> Glycine + Acetaldehyde (R00751, EC 4.1.2.48). Catalysed by threonine aldolase: SPAR_E00280.
  Glycine <=> Glyoxylate. Glycine + 2-Oxoglutarate <=> Glyoxylate + L-Glutamate (R00372, EC 2.6.1.44). Catalysed by alanine-glyoxylate transaminase / serine-glyoxylate transaminase / serine-pyruvate transaminase: SPAR_F00330.
  Glycine => 5-Aminolevulinate. Succinyl-CoA + Glycine <=> 5-Aminolevulinate + CoA + CO2 (R00830, EC 2.3.1.37). Catalysed by 5-aminolevulinate synthase: SPAR_D04300.
  Glycine <=> L-Allothreonine. L-Allothreonine <=> Glycine + Acetaldehyde (R06171, EC 4.1.2.48). Catalysed by threonine aldolase: SPAR_E00280.
  L-Allothreonine => L-2-Amino-3-oxobutanoic acid. L-Allothreonine + NADP+ <=> L-2-Amino-3-oxobutanoic acid + NADPH + H+ (R10851, EC 1.1.1.381). Catalysed by 3-hydroxy acid dehydrogenase / malonic semialdehyde reductase: SPAR_M03420.
  L-Threonine => 2-Oxobutanoate. L-Threonine <=> 2-Oxobutanoate + Ammonia (R00996, EC 4.3.1.19). Catalysed by threonine dehydratase: SPAR_E01630; L-serine/L-threonine ammonia-lyase: SPAR_C00060, SPAR_I00050.
  L-Serine <=> Hydroxypyruvate. L-Serine + Pyruvate <=> Hydroxypyruvate + L-Alanine (R00585, EC 2.6.1.51). Catalysed by alanine-glyoxylate transaminase / serine-glyoxylate transaminase / serine-pyruvate transaminase: SPAR_F00330.
  L-Serine <=> Glycine. L-Serine + Glyoxylate <=> Hydroxypyruvate + Glycine (R00588, EC 2.6.1.45). Catalysed by alanine-glyoxylate transaminase / serine-glyoxylate transaminase / serine-pyruvate transaminase: SPAR_F00330.
  D-Serine <=> Pyruvate. D-Serine <=> Pyruvate + Ammonia (R00221, EC 4.3.1.18). Catalysed by D-serine ammonia-lyase: SPAR_G00600.
  L-Serine => L-Cysteine. L-Serine + Hydrogen sulfide <=> L-Cysteine + H2O (R00891, EC 4.2.1.22). Catalysed by cystathionine beta-synthase: SPAR_G03700.
  L-Serine => Phosphatidylserine. CDP-diacylglycerol + L-Serine <=> CMP + Phosphatidylserine (R01800, EC 2.7.8.8). Catalysed by CDP-diacylglycerol---serine O-phosphatidyltransferase: SPAR_E00970.
  L-Serine => L-Tryptophan. L-Serine + Indoleglycerol phosphate <=> L-Tryptophan + D-Glyceraldehyde 3-phosphate + H2O (R02722, EC 4.2.1.20). Catalysed by tryptophan synthase: SPAR_G02090.
  D-Glycerate => 3-Phospho-D-glycerate. ATP + D-Glycerate <=> ADP + 3-Phospho-D-glycerate (R01514, EC 2.7.1.31). Catalysed by D-glycerate 3-kinase: SPAR_G04180.
  2-Phospho-D-glycerate <=> 3-Phospho-D-glycerate (R01518, EC 5.4.2.11). Catalysed by 2,3-bisphosphoglycerate-dependent phosphoglycerate mutase: SPAR_D02050, SPAR_K00660, SPAR_O00960.

## Compounds on the reference map, across all species
CO2; Ammonia; Pyruvate; Glycine; Glyoxylate; L-Aspartate; L-Serine; L-Tryptophan; L-Cysteine; Tetrahydrofolate; 2-Oxobutanoate; Choline; 5,10-Methylenetetrahydrofolate; Hydroxypyruvate; L-Threonine; 3-Phospho-D-glycerate; Sarcosine; D-Glycerate; L-Homoserine; Creatine; 5-Aminolevulinate; L-Aspartate 4-semialdehyde; Methylglyoxal; Betaine aldehyde; Guanidinoacetate; 2-Phospho-D-glycerate; Betaine; D-Serine; 1,3-Diaminopropane; O-Phospho-L-serine; N,N-Dimethylglycine; O-Phospho-L-homoserine; [Protein]-S8-aminomethyldihydrolipoyllysine; Aminoacetone; Lipoylprotein; L-Cystathionine; Phosphatidylserine; Dihydrolipoylprotein; 4-Phospho-L-aspartate; (R)-1-Aminopropan-2-ol; 3-Phosphonooxypyruvate; L-2,4-Diaminobutanoate; L-2-Amino-3-oxobutanoic acid; L-Allothreonine; Ectoine; N(gamma)-Acetyldiaminobutyrate; 5-Hydroxyectoine; N(alpha)-Acetyl-L-2,4-diaminobutyrate

## Modules complete in this genome
  Serine biosynthesis, glycerate-3P => serine (M00020)
  Cysteine biosynthesis, homocysteine + serine => cysteine (M00338)
  Threonine biosynthesis, aspartate => homoserine => threonine (M00018)
  Glycine cleavage system (M00621)

## Related pathways
  Glycolysis / Gluconeogenesis; Citrate cycle (TCA cycle); Purine metabolism; Alanine, aspartate and glutamate metabolism; Cysteine and methionine metabolism; Valine, leucine and isoleucine biosynthesis; Lysine biosynthesis; Arginine and proline metabolism; Cyanoamino acid metabolism; D-Amino acid metabolism; Glycerophospholipid metabolism; Sphingolipid metabolism; Pyruvate metabolism; Glyoxylate and dicarboxylate metabolism; Propanoate metabolism; Methane metabolism; Porphyrin metabolism; Sulfur metabolism
